Protein ubiquitination in Caligus clemensi

Class: Protein modification. Proteins placed by automatic annotation (unreviewed entries).

Other members. Genes: RN146 (C1BZX5), SOF1 (C1C039), RAD18 (C1C0B4), RN185 (C1C0S7), PRP19 (C1C160), CBLB (C1C1B9), SKP1 (C1C2Q8)
